MapMan bin: Phytohormone action > signalling peptides > NCRP (non-cysteine-rich-peptide) category > PNP-peptide activity
Species: Cucumis sativus L.
Database: MapMan bin assignment (PLAZA 5.0)
Identifier: 11.10.1.12
Parent bin: Phytohormone action > signalling peptides > NCRP (non-cysteine-rich-peptide) category
Child terms with annotated genes: Phytohormone action > signalling peptides > NCRP (non-cysteine-rich-peptide) category > PNP-peptide activity > PNP precursor polypeptide (4); Phytohormone action > signalling peptides > NCRP (non-cysteine-rich-peptide) category > PNP-peptide activity > PNP peptide receptor (PNP-R) (2)

Phytohormone action > signalling peptides > NCRP (non-cysteine-rich-peptide) category > PNP-peptide activity > PNP precursor polypeptide (4):
- CsaV3_2G002610
- CsaV3_2G031780
- CsaV3_2G031980
- CsaV3_4G002160

Phytohormone action > signalling peptides > NCRP (non-cysteine-rich-peptide) category > PNP-peptide activity > PNP peptide receptor (PNP-R) (2):
CsaV3_2G033250, CsaV3_5G029110
